Cell cycle organisation > mitosis and meiosis > meiotic recombination > meiotic double strand break processing > ssDNA endonuclease (COM1/SAE2)
Daucus carota, MapMan bin assignment (PLAZA 5.0)

Identifier: 13.3.5.3.3
Parent bin: Cell cycle organisation > mitosis and meiosis > meiotic recombination > meiotic double strand break processing

Genes assigned to this bin (1):
- DCAR_006240
